Target: SINHCAF
Organism: Homo sapiens
Evidence: text mining, prediction, high-throughput screens or automatic expansion of pathway diagrams; not curated as such by hand
Identifier: Q9NP50
Protein name: SIN3-HDAC complex-associated factor

Text-mined or predicted regulation:
Transcription factors without a cited paper, each regulates transcription of SINHCAF: ATF2, HBP1, IRF2, SRF [ReMap, DoRothEA confidence D]; CEBPA, CTCF, E2F1, E2F4, EGR1, ESR1, FOS, FOXA1, FOXP1, GATA3, HNF4A, MITF, STAT1, TFAP2C, TP53 [PAZAR, DoRothEA confidence D]; ETS1 [ARACNe-GTEx, PAZAR, DoRothEA confidence D]; NRF1, TAF1 [ENCODE-proximal]